Galactose metabolism in Colletotrichum orbiculare MAFF 240422

Class: Carbohydrate metabolism. Proteins placed by automatic annotation (unreviewed entries).

Member: galactokinase (EC 2.7.1.6). Genes: GAL1 (Cob_v004860, N4VE26)
  alpha-D-galactose + ATP = alpha-D-galactose 1-phosphate + ADP + H(+) [RHEA:13553]
Member: UDP-glucose--hexose-1-phosphate uridylyltransferase (EC 2.7.7.12). Genes: gal7 (Cob_v004313, A0A484FYK7)
  alpha-D-galactose 1-phosphate + UDP-alpha-D-glucose = alpha-D-glucose 1-phosphate + UDP-alpha-D-galactose [RHEA:13989]
Member: UDP-glucose 4-epimerase (EC 5.1.3.2). Genes: GAL10 (Cob_v011458, N4VM97)
  UDP-alpha-D-glucose = UDP-alpha-D-galactose [RHEA:22168]
